Organism: Castor canadensis. Proteins placed by automatic annotation (unreviewed entries).

Member: NADP-retinol dehydrogenase (EC 1.1.1.300). Genes: Rdh10 (A0A8B7UBM3)
  all-trans-retinol + NADP(+) = all-trans-retinal + NADPH + H(+) [RHEA:25033]
Member: hydroperoxy icosatetraenoate dehydratase (EC 4.2.1.152). Genes: Cyp1a1 (A0A8B7WG96)
  all-trans-retinol + reduced [NADPH--hemoprotein reductase] + O2 = all-trans-retinal + oxidized [NADPH--hemoprotein reductase] + 2 H2O + H(+) [RHEA:42092]
  estrone + reduced [NADPH--hemoprotein reductase] + O2 = 4-hydroxyestrone + oxidized [NADPH--hemoprotein reductase] + H2O + H(+) [RHEA:47292]
  17beta-estradiol + reduced [NADPH--hemoprotein reductase] + O2 = 2-hydroxy-17beta-estradiol + oxidized [NADPH--hemoprotein reductase] + H2O + H(+) [RHEA:47212]
  estrone + reduced [NADPH--hemoprotein reductase] + O2 = 2-hydroxyestrone + oxidized [NADPH--hemoprotein reductase] + H2O + H(+) [RHEA:47208]
  17beta-estradiol + reduced [NADPH--hemoprotein reductase] + O2 = 4-hydroxy-17beta-estradiol + oxidized [NADPH--hemoprotein reductase] + H2O + H(+) [RHEA:47280]
  (4Z,7Z,10Z,13Z,16Z,19Z)-docosahexaenoate + reduced [NADPH--hemoprotein reductase] + O2 = (19R,20S)-epoxy-(4Z,7Z,10Z,13Z,16Z)-docosapentaenoate + oxidized [NADPH--hemoprotein reductase] + H2O + H(+) [RHEA:52120]
  (5Z,8Z,11Z,14Z)-eicosatetraenoate + reduced [NADPH--hemoprotein reductase] + O2 = (14R,15S)-epoxy-(5Z,8Z,11Z)-eicosatrienoate + oxidized [NADPH--hemoprotein reductase] + H2O + H(+) [RHEA:49860]
  all-trans-retinal + reduced [NADPH--hemoprotein reductase] + O2 = all-trans-retinoate + oxidized [NADPH--hemoprotein reductase] + H2O + 2 H(+) [RHEA:42088]
  (15S)-hydroperoxy-(5Z,8Z,11Z,13E)-eicosatetraenoate = 15-oxo-(5Z,8Z,11Z,13E)-eicosatetraenoate + H2O [RHEA:48636]
  (13S)-hydroperoxy-(9Z,11E)-octadecadienoate = 13-oxo-(9Z,11E)-octadecadienoate + H2O [RHEA:48716]
  (12S)-hydroperoxy-(5Z,8Z,10E,14Z)-eicosatetraenoate = 12-oxo-(5Z,8Z,10E,14Z)-eicosatetraenoate + H2O [RHEA:37947]
  (5S)-hydroperoxy-(6E,8Z,11Z,14Z)-eicosatetraenoate = 5-oxo-(6E,8Z,11Z,14Z)-eicosatetraenoate + H2O [RHEA:48632]
  (5Z,8Z,11Z,14Z,17Z)-eicosapentaenoate + reduced [NADPH--hemoprotein reductase] + O2 = (17R,18S)-epoxy-(5Z,8Z,11Z,14Z)-eicosatetraenoate + oxidized [NADPH--hemoprotein reductase] + H2O + H(+) [RHEA:39779]
  (5Z,8Z,11Z,14Z)-eicosatetraenoate + reduced [NADPH--hemoprotein reductase] + O2 = 19-hydroxy-(5Z,8Z,11Z,14Z)-eicosatetraenoate + oxidized [NADPH--hemoprotein reductase] + H2O + H(+) [RHEA:39759]

Pathway: retinol metabolism (cofactor metabolism) in Castor canadensis.
